Protein homeostasis > ubiquitin-proteasome system > 26S proteasome > 20S core particle > alpha-type components > component alpha type-5
Zea mays, MapMan bin assignment (PLAZA 5.0)

Identifier: 19.2.5.1.1.5
Parent bin: Protein homeostasis > ubiquitin-proteasome system > 26S proteasome > 20S core particle > alpha-type components

Genes assigned to this bin (2):
- LOC100282220 (proteasome subunit alpha type 5)
- LOC100283546 (proteasome subunit alpha type 5)
